# Methane metabolism - Paenibacillus borealis
KEGG pathway pbd00680
Organism: Paenibacillus borealis (Prokaryotes > Bacteria > Bacilli > Paenibacillus)
Projected from a reference pathway through KEGG orthologs, so not all of it need apply to this organism.
Class: Metabolism > Energy metabolism

Methane is metabolized principally by methanotrophs and methanogens in the global carbon cycle. Methanotrophs consume methane as the only source of carbon, while methanogens produce methane as a metabolic byproduct. Methylotrophs, which are microorganisms that can obtain energy for growth by oxidizing one-carbon compounds, such as methanol and methane, are situated between methanotrophs and methanogens. Methanogens can obtain energy for growth by converting a limited number of substrates to methane under anaerobic conditions. Three types of methanogenic pathways are known: CO2 to methane, methanol to methane, and acetate to methane. Methanogens use 2-mercaptoethanesulfonate (CoM; coenzyme M) as the terminal methyl carrier in methanogenesis and have four enzymes for CoM biosynthesis. Coenzyme B-Coenzyme M heterodisulfide reductase (Hdr), requiring for the final reaction steps of methanogenic pathway, is divided into two types: cytoplasmic HdrABC in most methanogens and membrane-bound HdrED in Methanosarcina species. In methanotrophs and methyltrophs methane is oxidized to form formaldehyde, which is at the diverging point for further oxidation to CO2 for energy source and assimilation for biosynthesis. There are three pathways that convert formaldehyde to C2 or C3 compounds: serine pathway, ribulose monophosphate pathway, and xylulose monophosphate pathway. The first two pathways are found in prokaryotes and the third is found in yeast. As a special case of methylotrophs, various amines can be used as carbon sources in trimethylamine metabolism.

## Formaldehyde assimilation, ribulose monophosphate pathway (module M00345, complete in this genome)
1. D-Ribulose 5-phosphate + Formaldehyde <=> D-arabino-Hex-3-ulose 6-phosphate (R05338, EC 4.1.2.43). Catalysed by 3-hexulose-6-phosphate synthase: PBOR_34755.
2. D-arabino-Hex-3-ulose 6-phosphate <=> D-Fructose 6-phosphate (R05339, EC 5.3.1.27). Catalysed by 6-phospho-3-hexuloisomerase: PBOR_34750.
3. D-Fructose 6-phosphate => D-Fructose 1,6-bisphosphate. ATP + D-Fructose 6-phosphate <=> ADP + D-Fructose 1,6-bisphosphate (R00756, EC 2.7.1.11). Catalysed by 6-phosphofructokinase 1: PBOR_13005; 6-phosphofructokinase 2: PBOR_10570.
4. D-Fructose 1,6-bisphosphate <=> D-Glyceraldehyde 3-phosphate. D-Fructose 1,6-bisphosphate <=> Glycerone phosphate + D-Glyceraldehyde 3-phosphate (R01068, EC 4.1.2.13). Catalysed by fructose-bisphosphate aldolase, class I: PBOR_12030; fructose-bisphosphate aldolase, class II: PBOR_00590.

## Serine biosynthesis, glycerate-3P => serine (module M00020, complete in this genome)
1. 3-Phospho-D-glycerate => 3-Phosphonooxypyruvate. 3-Phospho-D-glycerate + NAD+ <=> 3-Phosphonooxypyruvate + NADH + H+ (R01513, EC 1.1.1.95). Catalysed by D-3-phosphoglycerate dehydrogenase / 2-oxoglutarate reductase: PBOR_23470.
2. 3-Phosphonooxypyruvate => O-Phospho-L-serine. O-Phospho-L-serine + 2-Oxoglutarate <=> 3-Phosphonooxypyruvate + L-Glutamate (R04173, EC 2.6.1.52). Catalysed by phosphoserine aminotransferase: PBOR_10705.
3. O-Phospho-L-serine => L-Serine. O-Phospho-L-serine + H2O <=> L-Serine + Orthophosphate (R00582, EC 3.1.3.3). Catalysed by phosphoserine phosphatase: PBOR_20315.

## Further reactions
- Glycine => L-Serine. 5,10-Methylenetetrahydrofolate + Glycine + H2O <=> Tetrahydrofolate + L-Serine (R00945, EC 2.1.2.1). Catalysed by glycine hydroxymethyltransferase: PBOR_14695, PBOR_33800.
- 2-Phospho-D-glycerate <=> Phosphoenolpyruvate. 2-Phospho-D-glycerate <=> Phosphoenolpyruvate + H2O (R00658, EC 4.2.1.11). Catalysed by enolase 1/2/3: eno (PBOR_00910).
- Phosphoenolpyruvate => Oxaloacetate. Orthophosphate + Oxaloacetate <=> H2O + Phosphoenolpyruvate + CO2 (R00345, EC 4.1.1.31). Catalysed by phosphoenolpyruvate carboxylase: PBOR_32285.
- Oxaloacetate => (S)-Malate. (S)-Malate + NAD+ <=> Oxaloacetate + NADH + H+ (R00342, EC 1.1.1.37). Catalysed by malate dehydrogenase: PBOR_11665.
- Acetate <=> Acetyl phosphate. ATP + Acetate <=> ADP + Acetyl phosphate (R00315, EC 2.7.2.1). Catalysed by acetate kinase: PBOR_23075.
- Acetate <=> Acetyl-CoA. ATP + Acetate + CoA <=> AMP + Diphosphate + Acetyl-CoA (R00235, EC 6.2.1.1). Catalysed by acetyl-CoA synthetase: PBOR_04460, PBOR_15470.
- (2R)-3-Sulfolactate => 3-Sulfopyruvate. (2R)-3-Sulfolactate + NAD+ <=> 3-Sulfopyruvate + NADH + H+ (R07136, EC 1.1.1.37). Catalysed by malate dehydrogenase: PBOR_11665.
- D-Fructose 1,6-bisphosphate => D-Fructose 6-phosphate. D-Fructose 1,6-bisphosphate + H2O <=> D-Fructose 6-phosphate + Orthophosphate (R00762, EC 3.1.3.11). Catalysed by fructose-1,6-bisphosphatase II: glpX (PBOR_06120).
- L-Serine => 5,10-Methylenetetrahydromethanopterin. L-Serine + 5,6,7,8-Tetrahydromethanopterin <=> 5,10-Methylenetetrahydromethanopterin + Glycine + H2O (R09099, EC 2.1.2.1). Catalysed by glycine hydroxymethyltransferase: PBOR_14695, PBOR_33800.
- 2-Phospho-D-glycerate <=> 3-Phospho-D-glycerate (R01518, EC 5.4.2.11, 5.4.2.12). Catalysed by 2,3-bisphosphoglycerate-dependent phosphoglycerate mutase: PBOR_04180, PBOR_06440, gpmA (PBOR_29770); 2,3-bisphosphoglycerate-independent phosphoglycerate mutase: PBOR_00905; 2,3-bisphosphoglycerate-dependent phosphoglycerate mutase: PBOR_06230, PBOR_21000.
- Acetyl-CoA => Pyruvate. 2 Reduced ferredoxin + Acetyl-CoA + CO2 + 2 H+ <=> 2 Oxidized ferredoxin + Pyruvate + CoA (R01196, EC 1.2.7.1). Catalysed by pyruvate ferredoxin oxidoreductase alpha subunit: PBOR_20715; pyruvate ferredoxin oxidoreductase gamma subunit: PBOR_20720.
- S-(Hydroxymethyl)glutathione => S-Formylglutathione. S-(Hydroxymethyl)glutathione + NAD+ <=> S-Formylglutathione + NADH + H+ (R06983, EC 1.1.1.284). Catalysed by S-(hydroxymethyl)glutathione dehydrogenase / alcohol dehydrogenase: PBOR_19740.

## Compounds on the reference map, across all species
CO2; Pyruvate; Acetyl-CoA; Acetate; Oxaloacetate; Glycine; Glyoxylate; Formate; L-Serine; Formaldehyde; Phosphoenolpyruvate; L-Tyrosine; D-Fructose 6-phosphate; Tetrahydrofolate; Glycerone phosphate; D-Glyceraldehyde 3-phosphate; Methanol; 5,10-Methylenetetrahydrofolate; (S)-Malate; Hydroxypyruvate; Glycerone; 3-Phospho-D-glycerate; D-Ribulose 5-phosphate; Methylamine; Acetyl phosphate; D-Xylulose 5-phosphate; CO; D-Glycerate; 2-Oxoadipate; D-Fructose 1,6-bisphosphate; Tyramine; Dimethylamine; Trimethylamine; Sulfoacetaldehyde; 2-Phospho-D-glycerate; Methanofuran; Coenzyme F420; Formylmethanofuran; O-Phospho-L-serine; S-Formylglutathione; N-Methyl-L-glutamate; Reduced coenzyme F420; Trimethylamine N-oxide; 5,6,7,8-Tetrahydromethanopterin; 5-Formyl-5,6,7,8-tetrahydromethanopterin; Methane; 3-Phosphonooxypyruvate; Coenzyme M; 2-(Methylthio)ethanesulfonate; 5,10-Methenyltetrahydromethanopterin; L-Malyl-CoA; 5,10-Methylenetetrahydromethanopterin; 5-Methyl-5,6,7,8-tetrahydromethanopterin; Coenzyme B; 5-Amino-6-(1-D-ribitylamino)uracil; Coenzyme M 7-mercaptoheptanoylthreonine-phosphate heterodisulfide; 3-Sulfopyruvate; D-arabino-Hex-3-ulose 6-phosphate; (2R)-O-Phospho-3-sulfolactate; (2R)-3-Sulfolactate; S-(Hydroxymethyl)glutathione; (R)-(Homo)2-citrate; 2-Oxopimelate; 2-Oxosuberate; 7-Oxoheptanoic acid; 7-Mercaptoheptanoic acid; 7-Mercaptoheptanoylthreonine; (-)-threo-Iso(homo)2-citrate; (R)-(Homo)3-citrate; (-)-threo-Iso(homo)3-citrate; 5-Methyl-H4SPT; Tetrahydrosarcinapterin; Coenzyme F420-3; Coenzyme F420-1; Coenzyme F420-0; 7,8-Didemethyl-8-hydroxy-5-deazariboflavin; (2S)-Lactyl-2-diphospho-5'-guanosine; (2S)-2-Phospholactate; cis-(Homo)2-aconitate; cis-(Homo)3-aconitate; gamma-Glutamyltyramine; (5-Formylfuran-3-yl)methyl phosphate; [5-(Aminomethyl)furan-3-yl]methyl phosphate; [5-(Aminomethyl)furan-3-yl]methyl diphosphate; (4-{4-[2-(gamma-L-Glutamylamino)ethyl]phenoxymethyl}furan-2-yl)methanamine; 5-Amino-5-(4-hydroxybenzyl)-6-(D-ribitylimino)-5,6-dihydrouracil; Dehydro coenzyme F420-0; Enolpyruvoyl-2-diphospho-5'-guanosine

## Modules complete in this genome
- Serine biosynthesis, glycerate-3P => serine (M00020)
- Formaldehyde assimilation, ribulose monophosphate pathway (M00345)

## Related pathways
- Glycolysis / Gluconeogenesis; Pentose phosphate pathway; Glycine, serine and threonine metabolism; Lysine biosynthesis; Glyoxylate and dicarboxylate metabolism; Other carbon fixation pathways; Riboflavin metabolism; Folate biosynthesis; Nitrogen metabolism; Sulfur metabolism
